L-phenylalanine biosynthesis in Microlunatus antarcticus

Class: Amino-acid biosynthesis. Proteins placed by automatic annotation (unreviewed entries).

Sub-pathway: phenylpyruvate from prephenate
Step 1 of 1: prephenate dehydratase (EC 4.2.1.51). Genes: FHX39_003858 (A0A7W5JYV3)
  prephenate + H(+) = 3-phenylpyruvate + CO2 + H2O [RHEA:21648]
